Organism: Ornithobacterium rhinotracheale DSM 15997. Proteins placed by automatic annotation (unreviewed entries).

Sub-pathway: (R)-pantoate from 3-methyl-2-oxobutanoate
Step 1 of 2: 3-methyl-2-oxobutanoate hydroxymethyltransferase (EC 2.1.2.11). Genes: panB (Ornrh_1281, I4A0H9)
  (6R)-5,10-methylene-5,6,7,8-tetrahydrofolate + 3-methyl-2-oxobutanoate + H2O = 2-dehydropantoate + (6S)-5,6,7,8-tetrahydrofolate [RHEA:11824]

Sub-pathway: beta-alanine from L-aspartate
Step 1 of 1: aspartate 1-decarboxylase (EC 4.1.1.11). Genes: panD (Ornrh_1148, I4A049)
  L-aspartate + H(+) = beta-alanine + CO2 [RHEA:19497]

Sub-pathway: (R)-pantothenate from (R)-pantoate and beta-alanine
Step 1 of 1: pantoate--beta-alanine ligase (AMP-forming) (EC 6.3.2.1). Genes: panC (Ornrh_1147, I4A048)
  (R)-pantoate + beta-alanine + ATP = (R)-pantothenate + AMP + diphosphate + H(+) [RHEA:10912]

Pathway: (R)-pantothenate biosynthesis (cofactor biosynthesis) in Ornithobacterium rhinotracheale DSM 15997.
